Organism: Mus spicilegus. Proteins placed by automatic annotation (unreviewed entries).

Member: NAD(P)H oxidase (H2O2-forming) (EC 1.6.3.1). Genes: ENSMSIG00000019312.1 (A0A8C6HM27)
  NADPH + O2 + H(+) = H2O2 + NADP(+) [RHEA:11260]
  NADH + O2 + H(+) = H2O2 + NAD(+) [RHEA:11264]
Member: NAD(P)H oxidase (H2O2-forming) (EC 1.6.3.1). Genes: ENSMSIG00000019473.1 (A0A8C6HJZ9)
  NADH + O2 + H(+) = H2O2 + NAD(+) [RHEA:11264]
  NADPH + O2 + H(+) = H2O2 + NADP(+) [RHEA:11260]
Member: iodide peroxidase (EC 1.11.1.8). Genes: ENSMSIG00000002878.1 (A0A8C6GBA2)
  [thyroglobulin]-L-tyrosine + iodide + H2O2 + H(+) = [thyroglobulin]-3-iodo-L-tyrosine + 2 H2O [RHEA:48956]
  2 iodide + H2O2 + 2 H(+) = diiodine + 2 H2O [RHEA:23336]
  [thyroglobulin]-3-iodo-L-tyrosine + [thyroglobulin]-3,5-diiodo-L-tyrosine + H2O2 = [thyroglobulin]-3,3',5-triiodo-L-thyronine + [thyroglobulin]-dehydroalanine + 2 H2O [RHEA:48968]
  [thyroglobulin]-3-iodo-L-tyrosine + iodide + H2O2 + H(+) = [thyroglobulin]-3,5-diiodo-L-tyrosine + 2 H2O [RHEA:48960]
  2 [thyroglobulin]-3,5-diiodo-L-tyrosine + H2O2 = [thyroglobulin]-L-thyroxine + [thyroglobulin]-dehydroalanine + 2 H2O [RHEA:48964]
Member: iodide peroxidase (EC 1.11.1.8). Genes: ENSMSIG00000002878.1 (A0A8C6GBG8)
  [thyroglobulin]-3-iodo-L-tyrosine + [thyroglobulin]-3,5-diiodo-L-tyrosine + H2O2 = [thyroglobulin]-3,3',5-triiodo-L-thyronine + [thyroglobulin]-dehydroalanine + 2 H2O [RHEA:48968]
  2 iodide + H2O2 + 2 H(+) = diiodine + 2 H2O [RHEA:23336]
  [thyroglobulin]-L-tyrosine + iodide + H2O2 + H(+) = [thyroglobulin]-3-iodo-L-tyrosine + 2 H2O [RHEA:48956]
  [thyroglobulin]-3-iodo-L-tyrosine + iodide + H2O2 + H(+) = [thyroglobulin]-3,5-diiodo-L-tyrosine + 2 H2O [RHEA:48960]
  2 [thyroglobulin]-3,5-diiodo-L-tyrosine + H2O2 = [thyroglobulin]-L-thyroxine + [thyroglobulin]-dehydroalanine + 2 H2O [RHEA:48964]

Pathway: thyroid hormone biosynthesis (hormone biosynthesis) in Mus spicilegus.
